# Cell division > DNA replication > maturation > ribonuclease H2 complex > subunit A

Organism: Glycine max
Source: MapMan bin assignment (MapMan store resource 533)

Genes assigned to this bin (2):
- LOC100779875 (ribonuclease H2 subunit A)
- glyma.07g162800

Identifier: 13.1.4.1.1
Parent bin: Cell division > DNA replication > maturation > ribonuclease H2 complex
